Methionine biosynthesis in Desulfurispirillum indicum S5

Genome GCF_000177635.2 (Other_Bacteria); 8 of 10 orthologous groups present.

- ThrA, Homoserine dehydrogenase (COG0460; EC 1.1.1.3): SELIN_RS04180 (WP_013505440.1, 433 aa)
- MetC, Cystathionine gamma-synthase (COG0626; EC 2.5.1.48): SELIN_RS11030 (WP_013506737.1, 381 aa), SELIN_RS11035 (WP_013506738.1, 387 aa)
- MET2, Homoserine O-acetyltransferase (COG2021; EC 2.3.1.31): SELIN_RS04820 (WP_013505560.1, 370 aa)
- MET17, O-acetylhomoserine sulfhydrylase (COG2873; EC 2.5.1.49): SELIN_RS09590 (WP_013506466.1, 430 aa), SELIN_RS12365 (WP_013506980.1, 426 aa)
- MetE, Methionine synthase II (cobalamin-independent) (COG0620; EC 2.1.1.14): SELIN_RS10360 (WP_013506615.1, 766 aa)
- MetH1, Methionine synthase I (cobalamin-dependent), methyltransferase domain (COG0646; EC 2.1.1.13): SELIN_RS05150 (WP_013505619.1, 1142 aa)
- MetH2, Methionine synthase I, cobalamin-binding domain (COG1410; EC 2.1.1.13): SELIN_RS05150 (WP_013505619.1, 1142 aa)
- MetK, S-adenosylmethionine synthetase (COG0192; EC 2.5.1.6): SELIN_RS09745 (WP_013506497.1, 378 aa)
Not found in this genome: MetA (COG1897), MetK2 (COG1812)
